Pathway: Selenocompound metabolism - Shigella boydii CDC 3083-94 (serotype 18)
KEGG pathway sbc00450
Organism: Shigella boydii CDC 3083-94 (serotype 18) (Prokaryotes > Bacteria > Enterobacteria > Shigella)
Projected from a reference pathway through KEGG orthologs, so not all of it need apply to this organism.
Class: Metabolism > Metabolism of other amino acids

Reactions:
* L-Selenocysteine => L-Alanine + Hydrogen selenide. L-Selenocysteine + Reduced acceptor <=> Hydrogen selenide + L-Alanine + Acceptor (R03599, EC 4.4.1.16). Catalysed by cysteine desulfurase / selenocysteine lyase: sufS (SbBS512_E1881).
* Hydrogen selenide => Selenophosphoric acid. ATP + Hydrogen selenide + H2O <=> AMP + Selenophosphoric acid + Orthophosphate (R03595, EC 2.7.9.3). Catalysed by selenide, water dikinase: selD (SbBS512_E2019).
* L-Seryl-tRNA(Sec) + Selenophosphoric acid => L-Selenocysteinyl-tRNA(Sec). L-Seryl-tRNA(Sec) + Selenophosphoric acid <=> L-Selenocysteinyl-tRNA(Sec) + Orthophosphate (R08219, EC 2.9.1.1). Catalysed by L-seryl-tRNA(Ser) seleniumtransferase: selA (SbBS512_E4006).
* Selenate => Adenylyl selenate. ATP + Selenate <=> Diphosphate + Adenylyl selenate (R04929, EC 2.7.7.4). Catalysed by sulfate adenylyltransferase subunit 1: cysN (SbBS512_E3123); sulfate adenylyltransferase subunit 2: cysD (SbBS512_E3122).
* L-Selenocysteine => L-Selenocystathionine. O-Phosphorylhomoserine + L-Selenocysteine <=> L-Selenocystathionine + Orthophosphate (R04944, EC 2.5.1.48). Catalysed by cystathionine gamma-synthase: metB (SbBS512_E4425).
* L-Selenocystathionine => Selenohomocysteine. L-Selenocystathionine + H2O <=> Selenohomocysteine + Ammonia + Pyruvate (R04941, EC 4.4.1.13). Catalysed by cysteine-S-conjugate beta-lyase: metC (SbBS512_E3435); cysteine-S-conjugate beta-lyase: malY (SbBS512_E1810).
* Selenohomocysteine => L-Selenomethionine. Selenohomocysteine + 5-Methyltetrahydropteroyltri-L-glutamate <=> L-Selenomethionine + Tetrahydropteroyltri-L-glutamate (R09365, EC 2.1.1.13, 2.1.1.14). Catalysed by 5-methyltetrahydrofolate--homocysteine methyltransferase: SbBS512_E4513; 5-methyltetrahydropteroyltriglutamate--homocysteine methyltransferase: metE (SbBS512_E4295).
* L-Selenomethionine => Selenomethionyl-tRNA(Met). ATP + L-Selenomethionine + tRNA(Met) <=> AMP + Diphosphate + Selenomethionyl-tRNA(Met) (R04773, EC 6.1.1.10). Catalysed by methionyl-tRNA synthetase: metG (SbBS512_E0856).
* L-Selenocysteine => L-Selenocystathionine. O-Succinyl-L-homoserine + L-Selenocysteine <=> L-Selenocystathionine + Succinate (R04946, EC 2.5.1.48). Catalysed by cystathionine gamma-synthase: metB.
* Selenate => Selenite. Selenite + H2O + Ferricytochrome c <=> Selenate + Ferrocytochrome c (R07229, EC 1.97.1.9). Catalysed by Tat-targeted selenate reductase subunit YnfE: ynfE (SbBS512_E1773); Tat-targeted selenate reductase subunit YnfF: arnT (SbBS512_E1774).
* Selenite => Hydrogen selenide. Hydrogen selenide + 3 NADP+ + 3 H2O <=> Selenite + 3 NADPH + 5 H+ (R03596, EC 1.8.1.9). Catalysed by thioredoxin reductase (NADPH): trxB (SbBS512_E2441).
* Methylselenic acid => Methaneselenol. 2 NADPH + 2 H+ + Methylselenic acid <=> 2 NADP+ + 2 H2O + Methaneselenol (R09372, EC 1.8.1.9). Catalysed by thioredoxin reductase (NADPH): trxB.
